Organism: Acerihabitans arboris. Proteins placed by automatic annotation (unreviewed entries).

Sub-pathway: pyridoxal 5'-phosphate from pyridoxal
Step 1 of 1: pyridoxal kinase (EC 2.7.1.35). Genes: pdxY (GRH90_10140, A0A845SJG0)
  pyridoxal + ATP = pyridoxal 5'-phosphate + ADP + H(+) [RHEA:10224]

Sub-pathway: pyridoxal 5'-phosphate from pyridoxine 5'-phosphate
Step 1 of 1: pyridoxal 5'-phosphate synthase (EC 1.4.3.5). Genes: pdxH (GRH90_10130, A0A845SIA5)
  pyridoxine 5'-phosphate + O2 = pyridoxal 5'-phosphate + H2O2 [RHEA:15149]
  pyridoxamine 5'-phosphate + O2 + H2O = pyridoxal 5'-phosphate + H2O2 + NH4(+) [RHEA:15817]

Pathway: pyridoxal 5'-phosphate salvage (cofactor metabolism) in Acerihabitans arboris.
